Target: Spata46
Organism: Mus musculus (translated from human by orthology)
Evidence: text mining, prediction, high-throughput screens or automatic expansion of pathway diagrams; not curated as such by hand
Identifier: Q4FZF2
Protein name: Spermatogenesis-associated protein 46

Text-mined or predicted regulation:
- Transcription factors without a cited paper, each regulates transcription of Spata46: Egr1, Sox2 [PAZAR, DoRothEA confidence D]; Gata2, Tal1 [ENCODE-proximal]